A KEGG organism pathway
Organism: Salvelinus fontinalis (brook trout) (Eukaryotes > Animals > Fishes > other Teleostei)
Genes are placed on KEGG's reference pathway by orthology. The organism may not use every step.

[Reaction sequence 1]
Step 1: Uracil <=> 5,6-Dihydrouracil. 5,6-Dihydrouracil + NADP+ <=> Uracil + NADPH + H+ (R00978, EC 1.3.1.2). Catalysed by dihydropyrimidine dehydrogenase (NADP+): dpydb (129814257), 129822899.
Step 2: 5,6-Dihydrouracil <=> 3-Ureidopropionate. 5,6-Dihydrouracil + H2O <=> 3-Ureidopropionate (R02269, EC 3.5.2.2). Catalysed by dihydropyrimidinase: dpys (129837308).
Step 3: 3-Ureidopropionate <=> beta-Alanine. 3-Ureidopropionate + H2O <=> beta-Alanine + CO2 + Ammonia (R00905, EC 3.5.1.6). Catalysed by beta-ureidopropionase: upb1 (129826162).
Step 4: New starting compound: Thymine => (R)-5,6-Dihydrothymine. (R)-5,6-Dihydrothymine + NADP+ <=> Thymine + NADPH + H+ (R01415, EC 1.3.1.2). Catalysed by dihydropyrimidine dehydrogenase (NADP+): dpydb, 129822899.
Step 5: (R)-5,6-Dihydrothymine => (R)-3-Ureidoisobutyrate. (R)-5,6-Dihydrothymine + H2O <=> (R)-3-Ureidoisobutyrate (R03055, EC 3.5.2.2). Catalysed by dihydropyrimidinase: dpys.
Step 6: (R)-3-Ureidoisobutyrate => (R)-3-Amino-2-methylpropanoate. (R)-3-Ureidoisobutyrate + H2O <=> (R)-3-Amino-2-methylpropanoate + CO2 + Ammonia (R04666, EC 3.5.1.6). Catalysed by beta-ureidopropionase: upb1.

[Reaction sequence 2 (genes listed for only part of it)]
Step 1: Propanoyl-CoA <=> Propenoyl-CoA. Electron-transferring flavoprotein + Propanoyl-CoA <=> Reduced electron-transferring flavoprotein + Propenoyl-CoA (R04432, EC 1.3.8.1). Catalysed by butyryl-CoA dehydrogenase: acads (129818098). Alternatively: Propanoyl-CoA + Oxygen <=> Propenoyl-CoA + Hydrogen peroxide (R12356, EC 1.3.3.6). Catalysed by acyl-CoA oxidase: 129837964, 129839251, acox3 (129865568).
Step 2: Propenoyl-CoA <=> 3-Hydroxypropionyl-CoA. 3-Hydroxypropionyl-CoA <=> Propenoyl-CoA + H2O (R03045, EC 4.2.1.17). Catalysed by enoyl-CoA hydratase: echs1 (129836050); enoyl-CoA hydratase / 3-hydroxyacyl-CoA dehydrogenase / 3,2-trans-enoyl-CoA isomerase: ehhadh (129816904); enoyl-CoA hydratase / long-chain 3-hydroxyacyl-CoA dehydrogenase: hadhab (129811923), 129813139.
Step 3: 3-Hydroxypropionyl-CoA <=> 3-Hydroxypropanoate. 3-Hydroxypropanoate + CoA <=> 3-Hydroxypropionyl-CoA + H2O (R03158, EC 3.1.2.4). Catalysed by 3-hydroxyisobutyryl-CoA hydrolase: hibch (129821370).
Step 4: 3-Hydroxypropanoate <=> 3-Oxopropanoate. Reaction R01608. No gene is listed for this step.
Step 5: 3-Oxopropanoate => Acetyl-CoA. 3-Oxopropanoate + CoA + NAD+ <=> Acetyl-CoA + CO2 + NADH + H+ (R00705, EC 1.2.1.18, 1.2.1.27). Catalysed by malonate-semialdehyde dehydrogenase (acetylating) / methylmalonate-semialdehyde dehydrogenase: aldh6a1 (129811677), 129817210, 129825360. Alternatively: 3-Oxopropanoate + CoA + NADP+ <=> Acetyl-CoA + CO2 + NADPH + H+ (R00706, EC 1.2.1.18). Catalysed by malonate-semialdehyde dehydrogenase (acetylating) / methylmalonate-semialdehyde dehydrogenase: aldh6a1, 129817210, 129825360.

[Further reactions]
- beta-Alanine <=> 3-Oxopropanoate. beta-Alanine + 2-Oxoglutarate <=> 3-Oxopropanoate + L-Glutamate (R00908, EC 2.6.1.19). Catalysed by 4-aminobutyrate aminotransferase / (S)-3-amino-2-methylpropionate transaminase: 129844756, 129844924.
- beta-Alanine <=> beta-Alanyl-L-lysine. ATP + L-Lysine + beta-Alanine <=> ADP + Orthophosphate + beta-Alanyl-L-lysine (R00910, EC 6.3.2.11). Catalysed by carnosine synthase: 129827794.
- beta-Alanine => beta-Alanyl-L-arginine. ATP + L-Arginine + beta-Alanine <=> ADP + Orthophosphate + beta-Alanyl-L-arginine (R00912, EC 6.3.2.11). Catalysed by carnosine synthase: 129827794.
- beta-Alanine => Carnosine. ATP + L-Histidine + beta-Alanine <=> ADP + Orthophosphate + Carnosine (R01164, EC 6.3.2.11). Catalysed by carnosine synthase: 129827794.
- Carnosine => beta-Alanine + L-Histidine. Carnosine + H2O <=> beta-Alanine + L-Histidine (R01166, EC 3.4.13.18, 3.4.13.20). Catalysed by beta-Ala-His dipeptidase: 129857358; cytosolic nonspecific dipeptidase: 129819954, 129831132.
- beta-Alanine => beta-Alanyl-N(pi)-methyl-L-histidine. ATP + N(pi)-Methyl-L-histidine + beta-Alanine <=> ADP + Orthophosphate + beta-Alanyl-N(pi)-methyl-L-histidine (R03286, EC 6.3.2.11). Catalysed by carnosine synthase: 129827794.
- beta-Alanyl-N(pi)-methyl-L-histidine => beta-Alanine. beta-Alanyl-N(pi)-methyl-L-histidine + H2O <=> beta-Alanine + N(pi)-Methyl-L-histidine (R03288, EC 3.4.13.20). Catalysed by beta-Ala-His dipeptidase: 129857358.
- L-Aspartate => beta-Alanine. L-Aspartate <=> beta-Alanine + CO2 (R00489, EC 4.1.1.11, 4.1.1.15). Catalysed by glutamate decarboxylase: 129813926, 129814081, 129816286, gad1a (129821281), 129824317, gad2 (129859299); sulfinoalanine decarboxylase / aspartate 1-decarboxylase: 129836168, 129853073.
- Malonyl-CoA => Acetyl-CoA. Malonyl-CoA <=> Acetyl-CoA + CO2 (R00233, EC 4.1.1.9). Catalysed by malonyl-CoA decarboxylase: mlycd (129862554), 129867127.
- Spermine => Spermidine + 3-Aminopropanal. Spermine + Oxygen + H2O <=> Spermidine + 3-Aminopropanal + Hydrogen peroxide (R09076, EC 1.5.3.16). Catalysed by spermine oxidase: 129841376, smox (129855800).
- 3-Aminopropanal => beta-Alanine. 3-Aminopropanal + NAD+ + H2O <=> beta-Alanine + NADH + H+ (R00904, EC 1.2.1.3, 1.2.1.5). Catalysed by aldehyde dehydrogenase (NAD+): 129822398, 129822399, aldh16a1 (129823531), 129827587, 129831638, 129837367, 129857315, aldh3a2b (129868800); aldehyde dehydrogenase (NAD(P)+): 129833596, 129833608, aldh3b4 (129853183); aldehyde dehydrogenase family 9 member A1: aldh9a1a.1 (129810786), aldh9a1b (129813815); aldehyde dehydrogenase family 7 member A1: aldh7a1 (129818983).
- 4-Aminobutyraldehyde => 4-Aminobutanoate. 4-Aminobutyraldehyde + NAD+ + H2O <=> 4-Aminobutanoate + NADH + H+ (R02549, EC 1.2.1.3). Catalysed by aldehyde dehydrogenase (NAD+): 129822398, 129822399, aldh16a1, 129827587, 129831638, 129837367, 129857315, aldh3a2b; aldehyde dehydrogenase family 9 member A1: aldh9a1a.1, aldh9a1b; aldehyde dehydrogenase family 7 member A1: aldh7a1.
- 1,3-Diaminopropane => 3-Aminopropanal. 1,3-Diaminopropane + Oxygen + H2O <=> 3-Aminopropanal + Ammonia + Hydrogen peroxide (R03139, EC 1.4.3.21). Catalysed by primary-amine oxidase: 129827775, 129833149.

Name of this pathway: beta-Alanine metabolism - Salvelinus fontinalis (brook trout)
KEGG pathway sfon00410
Class: Metabolism > Metabolism of other amino acids

[Modules complete in this genome]
- Pyrimidine degradation, uracil => beta-alanine, thymine => 3-aminoisobutanoate (M00046)
